Mild drought

Organism: Gossypium raimondii
Source: Plant Reactome R-GRA-9928970

Inferred computationally, by protein orthology, from the curated rice pathway; names of forms and residue numbers follow that pathway's proteins.

Part of: Flowering under drought stress
Contains the pathways:
- Drought escape (DE) via ABA-dependent pathway
- Drought escape (DE) via ABA-independent pathway

Participating genes (sub-pathways included) (13): LOC105762591, LOC105762817, LOC105763186, LOC105769230, LOC105770565, LOC105776987, LOC105782227, LOC105788428, LOC105788501, LOC105790685, LOC105795245, LOC105797323, LOC105803138